Gut microbiome atlas model msp_0666: Steroid hormone biosynthesis
Organism: unclassified Coriobacteriia (metagenomic species pangenome msp_0666)
11 reactions.
The model file names no subsystems; reactions are grouped by the subsystem or pathway that their identifiers have in BiGG, VMH, KEGG or MetaCyc, so a group may be only a fragment of its pathway.

- NADH + H+ + Androstenedione => NAD + Testosterone in the cytosol. Testosterone:NAD+ oxidoreductase (EC 1.1.1.51, 1.1.1.63, 1.1.1.239), no gene assigned.
- NADH + H+ + Estrone => NAD + Estradiol in the cytosol. Estradiol-17beta:NAD+ 17-oxidoreductase (EC 1.1.1.51, 1.1.1.62), no gene assigned.
- NADPH + H+ + Estrone => NADP + Estradiol in the cytosol. Estradiol-17beta:NADP+ 17-oxidoreductase (EC 1.1.1.51, 1.1.1.62), no gene assigned.
- NADH + H+ + Urocortisone => NAD + Cortolone in the cytosol. Cortolone:NAD+ oxidoreductase (EC 1.1.1.53), no gene assigned.
- NADH + H+ + Urocortisol => NAD + Cortol in the cytosol. Cortol:NAD+ oxidoreductase (EC 1.1.1.53), no gene assigned.
- NADH + H+ + 5beta-Pregnane-3alpha,21-diol-11,20-dione => NAD + 3alpha,20alpha,21-Trihydroxy-5beta-pregnane-11-one in the cytosol. 3alpha,20alpha,21-Trihydroxy-5beta-pregnane-11-one:NAD+ (EC 1.1.1.53), no gene assigned.
- NADH + H+ + 3alpha-Hydroxy-5beta-pregnane-20-one => NAD + Diol in the cytosol. Pregnanediol:NAD+ oxidoreductase (EC 1.1.1.53), no gene assigned.
- NADH + H+ + 16alpha-Hydroxyestrone => NAD + Estriol in the cytosol. Estriol:NAD+ 17-oxidoreductase (EC 1.1.1.62), no gene assigned.
- NADP + Estriol <=> NADPH + H+ + 16alpha-Hydroxyestrone in the cytosol. Estriol:NADP+ 17-oxidoreductase (EC 1.1.1.62), no gene assigned.
- NADH + H+ + 4-Androsten-11beta-ol-3,17-dione => NAD + 11beta-Hydroxytestosterone in the cytosol. 11beta,17beta-dihydroxy-4-androsten-3-one:NAD+ 17-oxidoreductase (EC 1.1.1.62), no gene assigned.
- NADP + 11beta-Hydroxytestosterone <=> NADPH + H+ + 4-Androsten-11beta-ol-3,17-dione in the cytosol. 11beta,17beta-dihydroxy-4-androsten-3-one:NADP+ 17-oxidoreductase (EC 1.1.1.62), no gene assigned.